MapMan bin: Lipid metabolism > fatty acid biosynthesis > fatty acid desaturation > delta-9 stearoyl-ACP desaturase
Species: Asparagus officinalis
Database: MapMan bin assignment (PLAZA 5.0)
Identifier: 5.1.7.2
Parent bin: Lipid metabolism > fatty acid biosynthesis > fatty acid desaturation

Genes assigned to this bin (4):
evm.TU.AsparagusV1_04.1348.V1.1, evm.TU.AsparagusV1_04.3490.V1.1, evm.TU.AsparagusV1_09.1056.V1.1, evm.TU.AsparagusV1_10.499.V1.1
